Organism: Chlamydomonas reinhardtii
Source: MapMan bin assignment (MapMan 3, JGI v5.5)

Synthesis-degradation (1):
CHLRE_12g493700v5

MapMan bin: "misc > oxidases - copper, flavone etc;hormone metabolism > abscisic acid
Parent bin: "misc > oxidases - copper, flavone etc;hormone metabolism
Child terms with annotated genes: "misc > oxidases - copper, flavone etc;hormone metabolism > abscisic acid > synthesis-degradation (1)
